Organism: Solanum tuberosum
Source: MapMan bin assignment (PLAZA 5.0)

Subgroup 1 (2):
LOC102588451, LOC102605684

Subgroup 2 (3):
PGSC0003DMG400030988, PGSC0003DMG400004108, PGSC0003DMG400000500

MapMan bin: Protein modification > phosphorylation > TKL protein kinase superfamily > URK kinase families
Identifier: 18.4.1.29
Parent bin: Protein modification > phosphorylation > TKL protein kinase superfamily
Child terms with annotated genes: Protein modification > phosphorylation > TKL protein kinase superfamily > URK kinase families > protein kinase (URK-1) (2); Protein modification > phosphorylation > TKL protein kinase superfamily > URK kinase families > protein kinase (URK-2) (3)
